Organism: Salibacterium salarium. Proteins placed by automatic annotation (unreviewed entries).

Member: phenylacetate--CoA ligase (EC 6.2.1.30). Genes: paaF (D7Z54_31095, A0A3R9QMY9)
  2-phenylacetate + ATP + CoA = phenylacetyl-CoA + AMP + diphosphate [RHEA:20956]

Pathway: phenylacetate degradation (aromatic compound metabolism) in Salibacterium salarium.
